EMBL GEMs Gracilimonas tropica DSM 19535: Cell Envelope Biosynthesis
Organism: Gracilimonas tropica DSM 19535
103 reactions and 39 genes.
The model file names no subsystems; reactions are grouped by the subsystem or pathway that their identifiers have in BiGG, VMH, KEGG or MetaCyc, so a group may be only a fragment of its pathway.

- Acetoacetyl-ACP + H+ + NADPH <=> (3R)-3-Hydroxyacyl-[acyl-carrier protein] + NADP+ in the cytosol. 3-oxoacyl-[acyl-carrier-protein] reductase (n-C4:0) (EC 1.1.1.100), encoded by WP_020402949.1 or WP_020403108.1.
- (3R)-3-Hydroxyacyl-[acyl-carrier protein] => But-2-enoyl-[acyl-carrier protein] + H2O in the cytosol. 3-hydroxyacyl-[acyl-carrier-protein] dehydratase (n-C4:0) (EC 4.2.1.58), encoded by WP_020403376.1.
- But-2-enoyl-[acyl-carrier protein] + H+ + NADH => Butyryl-ACP (n-C4:0ACP) + NAD+ in the cytosol. Enoyl-[acyl-carrier-protein] reductase (NADH) (n-C4:0) (EC 2.3.1.-), encoded by WP_020404257.1.
- Butyryl-ACP (n-C4:0ACP) + H+ + Malonyl-[acyl-carrier protein] => 3-Oxohexanoyl-[acyl-carrier protein] + Acyl carrier protein + CO2 in the cytosol. 3-oxoacyl-[acyl-carrier-protein] synthase (n-C6:0) (EC 2.3.1.86), encoded by WP_020403106.1 or WP_020403110.1.
- 3-Oxohexanoyl-[acyl-carrier protein] + H+ + NADPH <=> (R)-3-Hydroxyhexanoyl-[acyl-carrier protein] + NADP+ in the cytosol. 3-oxoacyl-[acyl-carrier-protein] reductase (n-C6:0) (EC 2.3.1.86), encoded by WP_020402949.1 or WP_020403108.1.
- (R)-3-Hydroxyhexanoyl-[acyl-carrier protein] => H2O + Trans-Hex-2-enoyl-[acyl-carrier protein] in the cytosol. 3-hydroxyacyl-[acyl-carrier-protein] dehydratase (n-C6:0) (EC 4.2.1.59), encoded by WP_020403376.1.
- H+ + NADH + Trans-Hex-2-enoyl-[acyl-carrier protein] => Hexanoyl-ACP (n-C6:0ACP) + NAD+ in the cytosol. Enoyl-[acyl-carrier-protein] reductase (NADH) (n-C6:0) (EC 2.3.1.-), encoded by WP_020404257.1.
- H+ + Hexanoyl-ACP (n-C6:0ACP) + Malonyl-[acyl-carrier protein] => 3-Oxooctanoyl-[acyl-carrier protein] + Acyl carrier protein + CO2 in the cytosol. 3-oxoacyl-[acyl-carrier-protein] synthase (n-C8:0) (EC 2.3.1.86), encoded by WP_020403106.1 or WP_020403110.1.
- 3-Oxooctanoyl-[acyl-carrier protein] + H+ + NADPH <=> (R)-3-Hydroxyoctanoyl-[acyl-carrier protein] + NADP+ in the cytosol. 3-oxoacyl-[acyl-carrier-protein] reductase (n-C8:0) (EC 2.3.1.86), encoded by WP_020402949.1 or WP_020403108.1.
- (R)-3-Hydroxyoctanoyl-[acyl-carrier protein] => H2O + Trans-Oct-2-enoyl-[acyl-carrier protein] in the cytosol. 3-hydroxyacyl-[acyl-carrier-protein] dehydratase (n-C8:0) (EC 4.2.1.59), encoded by WP_020403376.1.
- H+ + NADH + Trans-Oct-2-enoyl-[acyl-carrier protein] => NAD+ + Octanoyl-ACP (n-C8:0ACP) in the cytosol. Enoyl-[acyl-carrier-protein] reductase (NADH) (n-C8:0) (EC 2.3.1.-), encoded by WP_020404257.1.
- H+ + Malonyl-[acyl-carrier protein] + Octanoyl-ACP (n-C8:0ACP) => 3-Oxodecanoyl-[acyl-carrier protein] + Acyl carrier protein + CO2 in the cytosol. 3-oxoacyl-[acyl-carrier-protein] synthase (n-C10:0) (EC 2.3.1.86), encoded by WP_020403106.1 or WP_020403110.1.
- 3-Oxodecanoyl-[acyl-carrier protein] + H+ + NADPH <=> (R)-3-Hydroxydecanoyl-[acyl-carrier protein] + NADP+ in the cytosol. 3-oxoacyl-[acyl-carrier-protein] reductase (n-C10:0) (EC 2.3.1.86), encoded by WP_020402949.1 or WP_020403108.1.
- (R)-3-Hydroxydecanoyl-[acyl-carrier protein] => H2O + Trans-Dec-2-enoyl-[acyl-carrier protein] in the cytosol. 3-hydroxyacyl-[acyl-carrier-protein] dehydratase (n-C10:0) (EC 4.2.1.59), encoded by WP_020403376.1.
- H+ + NADH + Trans-Dec-2-enoyl-[acyl-carrier protein] => Decanoyl-ACP (n-C10:0ACP) + NAD+ in the cytosol. Enoyl-[acyl-carrier-protein] reductase (NADH) (n-C10:0) (EC 2.3.1.-), encoded by WP_020404257.1.
- Decanoyl-ACP (n-C10:0ACP) + H+ + Malonyl-[acyl-carrier protein] => 3-Oxododecanoyl-[acyl-carrier protein] + Acyl carrier protein + CO2 in the cytosol. 3-oxoacyl-[acyl-carrier-protein] synthase (n-C12:0) (EC 2.3.1.86), encoded by WP_020403106.1 or WP_020403110.1.
- 3-Oxododecanoyl-[acyl-carrier protein] + H+ + NADPH <=> (R)-3-Hydroxydodecanoyl-[acyl-carrier protein] + NADP+ in the cytosol. 3-oxoacyl-[acyl-carrier-protein] reductase (n-C12:0) (EC 2.3.1.86), encoded by WP_020402949.1 or WP_020403108.1.
- (R)-3-Hydroxydodecanoyl-[acyl-carrier protein] => H2O + Trans-Dodec-2-enoyl-[acyl-carrier protein] in the cytosol. 3-hydroxyacyl-[acyl-carrier-protein] dehydratase (n-C12:0) (EC 4.2.1.59), encoded by WP_020403376.1.
- H+ + NADH + Trans-Dodec-2-enoyl-[acyl-carrier protein] => Dodecanoyl-ACP (n-C12:0ACP) + NAD+ in the cytosol. Enoyl-[acyl-carrier-protein] reductase (NADH) (n-C12:0) (EC 2.3.1.-), encoded by WP_020404257.1.
- Dodecanoyl-ACP (n-C12:0ACP) + H+ + Malonyl-[acyl-carrier protein] => 3-Oxotetradecanoyl-[acyl-carrier protein] + Acyl carrier protein + CO2 in the cytosol. 3-oxoacyl-[acyl-carrier-protein] synthase (n-C14:0) (EC 2.3.1.86), encoded by WP_020403106.1 or WP_020403110.1.
- 3-Oxotetradecanoyl-[acyl-carrier protein] + H+ + NADPH <=> (R)-3-Hydroxytetradecanoyl-[acyl-carrier protein] + NADP+ in the cytosol. 3-oxoacyl-[acyl-carrier-protein] reductase (n-C14:0) (EC 2.3.1.86), encoded by WP_020402949.1 or WP_020403108.1.
- (R)-3-Hydroxytetradecanoyl-[acyl-carrier protein] => H2O + Trans-Tetradec-2-enoyl-[acyl-carrier protein] in the cytosol. 3-hydroxyacyl-[acyl-carrier-protein] dehydratase (n-C14:0) (EC 4.2.1.59), encoded by WP_020403376.1.
- H+ + NADH + Trans-Tetradec-2-enoyl-[acyl-carrier protein] => Myristoyl-ACP (n-C14:0ACP) + NAD+ in the cytosol. Enoyl-[acyl-carrier-protein] reductase (NADH) (n-C14:0) (EC 2.3.1.-), encoded by WP_020404257.1.
- H+ + Malonyl-[acyl-carrier protein] + Myristoyl-ACP (n-C14:0ACP) => 3-Oxohexadecanoyl-[acyl-carrier protein] + Acyl carrier protein + CO2 in the cytosol. 3-oxoacyl-[acyl-carrier-protein] synthase (n-C16:0) (EC 2.3.1.86), encoded by WP_020403106.1 or WP_020403110.1.
- 3-Oxohexadecanoyl-[acyl-carrier protein] + H+ + NADPH <=> R-3-hydroxypalmitoyl-[acyl-carrier protein] + NADP+ in the cytosol. 3-oxoacyl-[acyl-carrier-protein] reductase (n-C16:0) (EC 2.3.1.86), encoded by WP_020402949.1 or WP_020403108.1.
- R-3-hydroxypalmitoyl-[acyl-carrier protein] => H2O + Trans-Hexadec-2-enoyl-[acyl-carrier protein] in the cytosol. 3-hydroxyacyl-[acyl-carrier-protein] dehydratase (n-C16:0) (EC 4.2.1.59), encoded by WP_020403376.1.
- H+ + NADH + Trans-Hexadec-2-enoyl-[acyl-carrier protein] => NAD+ + Palmitoyl-ACP (n-C16:0ACP) in the cytosol. Enoyl-[acyl-carrier-protein] reductase (NADH) (n-C16:0) (EC 1.3.1.9), encoded by WP_020404257.1.
- H+ + Malonyl-[acyl-carrier protein] + Palmitoyl-ACP (n-C16:0ACP) => 3-Oxooctadecanoyl-[acyl-carrier protein] + Acyl carrier protein + CO2 in the cytosol. 3-oxoacyl-[acyl-carrier-protein] synthase (n-C18:0) (EC 2.3.1.41), encoded by WP_020403106.1 or WP_020403110.1.
- 3-Oxooctadecanoyl-[acyl-carrier protein] + H+ + NADPH <=> (R)-3-Hydroxyoctadecanoyl-[acyl-carrier protein] + NADP+ in the cytosol. 3-oxoacyl-[acyl-carrier-protein] reductase (n-C18:0) (EC 1.1.1.100), encoded by WP_020402949.1 or WP_020403108.1.
- (R)-3-Hydroxyoctadecanoyl-[acyl-carrier protein] => H2O + Trans-octadec-2-enoyl-[acyl-carrier protein] in the cytosol. 3-hydroxyacyl-[acyl-carrier-protein] dehydratase (n-C18:0) (EC 4.2.1.61), encoded by WP_020403376.1.
- H+ + NADH + Trans-octadec-2-enoyl-[acyl-carrier protein] => NAD+ + Octadecanoyl-ACP (n-C18:0ACP) in the cytosol. Enoyl-[acyl-carrier-protein] reductase (NADH) (n-C18:0) (EC 1.3.1.9), encoded by WP_020404257.1.
- H+ + NADPH + Trans-octadec-2-enoyl-[acyl-carrier protein] => NADP+ + Octadecanoyl-ACP (n-C18:0ACP) in the cytosol. Enoyl-[acyl-carrier-protein] reductase (NADPH) (n-C18:0) (EC 1.3.1.10), encoded by WP_020404257.1.
- Acyl carrier protein + ATP + Octadecanoate (n-C18:0) => AMP + Octadecanoyl-ACP (n-C18:0ACP) + Diphosphate in the cytosol. Acyl-[acyl-carrier-protein] synthetase  (n-C18:0) (EC 6.2.1.20), no gene assigned.
- Acyl carrier protein + ATP + Dodecanoate (n-C12:0) => AMP + Dodecanoyl-ACP (n-C12:0ACP) + Diphosphate in the cytosol. Acyl-[acyl-carrier-protein] synthetase  (n-C12:0) (EC 6.2.1.), no gene assigned.
- H+ + NADPH + Trans-Hexadec-2-enoyl-[acyl-carrier protein] => NADP+ + Palmitoyl-ACP (n-C16:0ACP) in the cytosol. Enoyl-[acyl-carrier-protein] reductase (NADPH) (n-C16:0) (EC 1.3.1.10), encoded by WP_020404257.1.
- H+ + NADPH + Trans-Tetradec-2-enoyl-[acyl-carrier protein] => Myristoyl-ACP (n-C14:0ACP) + NADP+ in the cytosol. Enoyl-[acyl-carrier-protein] reductase (NADPH) (n-C14:0) (EC 2.3.1.86), encoded by WP_020404257.1.
- H+ + NADPH + Trans-Dodec-2-enoyl-[acyl-carrier protein] => Dodecanoyl-ACP (n-C12:0ACP) + NADP+ in the cytosol. Enoyl-[acyl-carrier-protein] reductase (NADPH) (n-C12:0) (EC 2.3.1.86), encoded by WP_020404257.1.
- H+ + NADPH + Trans-Dec-2-enoyl-[acyl-carrier protein] => Decanoyl-ACP (n-C10:0ACP) + NADP+ in the cytosol. Enoyl-[acyl-carrier-protein] reductase (NADPH) (n-C10:0) (EC 2.3.1.86), encoded by WP_020404257.1.
- Trans-Dec-2-enoyl-[acyl-carrier protein] <=> Cis-dec-3-enoyl-[acyl-carrier protein] (n-C10:1) in the cytosol. Trans-2-decenoyl-ACP isomerase, encoded by WP_020403376.1.
- Cis-dec-3-enoyl-[acyl-carrier protein] (n-C10:1) + H+ + Malonyl-[acyl-carrier protein] => 3-oxo-cis-dodec-5-enoyl-[acyl-carrier protein] + Acyl carrier protein + CO2 in the cytosol. 3-oxoacyl-[acyl-carrier-protein] synthase (n-C12:1) (EC 2.3.1.41), encoded by WP_020403106.1 or WP_020403110.1.
- 3-oxo-cis-dodec-5-enoyl-[acyl-carrier protein] + H+ + NADPH => (R)-3-hydroxy-cis-dodec-5-enoyl-[acyl-carrier protein] + NADP+ in the cytosol. 3-oxoacyl-[acyl-carrier-protein] reductase (n-C12:1) (EC 1.1.1.100), encoded by WP_020402949.1 or WP_020403108.1.
- (R)-3-hydroxy-cis-dodec-5-enoyl-[acyl-carrier protein] => H2O + Trans-3-cis-5-dodecenoyl-[acyl-carrier protein] in the cytosol. 3-hydroxyacyl-[acyl-carrier-protein] dehydratase (n-C12:1) (EC 4.2.1.61), encoded by WP_020403376.1.
- H+ + NADH + Trans-3-cis-5-dodecenoyl-[acyl-carrier protein] => Cis-dodec-5-enoyl-[acyl-carrier protein] (n-C12:1) + NAD+ in the cytosol. Enoyl-[acyl-carrier-protein] reductase (NADH) (n-C12:1) (EC 1.3.1.9), encoded by WP_020404257.1.
- Cis-dodec-5-enoyl-[acyl-carrier protein] (n-C12:1) + H+ + Malonyl-[acyl-carrier protein] => 3-oxo-cis-myristol-7-eoyl-[acyl-carrier protein] + Acyl carrier protein + CO2 in the cytosol. 3-oxoacyl-[acyl-carrier-protein] synthase (n-C14:1) (EC 2.3.1.41), encoded by WP_020403106.1 or WP_020403110.1.
- 3-oxo-cis-myristol-7-eoyl-[acyl-carrier protein] + H+ + NADPH => (R)-3-hydroxy-cis-myristol-7-eoyl-[acyl-carrier protein] + NADP+ in the cytosol. 3-oxoacyl-[acyl-carrier-protein] reductase (n-C14:1) (EC 1.1.1.100), encoded by WP_020402949.1 or WP_020403108.1.
- (R)-3-hydroxy-cis-myristol-7-eoyl-[acyl-carrier protein] => H2O + Trans-3-cis-7-myristoleoyl-[acyl-carrier protein] in the cytosol. 3-hydroxyacyl-[acyl-carrier-protein] dehydratase (n-C14:1) (EC 4.2.1.61), encoded by WP_020403376.1.
- H+ + NADH + Trans-3-cis-7-myristoleoyl-[acyl-carrier protein] => NAD+ + Cis-tetradec-7-enoyl-[acyl-carrier protein] (n-C14:1) in the cytosol. Enoyl-[acyl-carrier-protein] reductase (NADH) (n-C14:1) (EC 1.3.1.9), encoded by WP_020404257.1.
- H+ + Malonyl-[acyl-carrier protein] + Cis-tetradec-7-enoyl-[acyl-carrier protein] (n-C14:1) => 3-oxo-cis-palm-9-eoyl-[acyl-carrier protein] + Acyl carrier protein + CO2 in the cytosol. 3-oxoacyl-[acyl-carrier-protein] synthase (n-C16:1) (EC 2.3.1.41), encoded by WP_020403106.1 or WP_020403110.1.
- 3-oxo-cis-palm-9-eoyl-[acyl-carrier protein] + H+ + NADPH => (R)-3-hydroxy-cis-palm-9-eoyl-[acyl-carrier protein] + NADP+ in the cytosol. 3-oxoacyl-[acyl-carrier-protein] reductase (n-C16:1) (EC 1.1.1.100), encoded by WP_020402949.1 or WP_020403108.1.
- (R)-3-hydroxy-cis-palm-9-eoyl-[acyl-carrier protein] => H2O + Trans-3-cis-9-palmitoleoyl-[acyl-carrier protein] in the cytosol. 3-hydroxyacyl-[acyl-carrier-protein] dehydratase (n-C16:1) (EC 4.2.1.61), encoded by WP_020403376.1.
- H+ + NADH + Trans-3-cis-9-palmitoleoyl-[acyl-carrier protein] => Cis-hexadec-9-enoyl-[acyl-carrier protein] (n-C16:1) + NAD+ in the cytosol. Enoyl-[acyl-carrier-protein] reductase (NADH) (n-C16:1) (EC 1.3.1.9), encoded by WP_020404257.1.
- H+ + Cis-hexadec-9-enoyl-[acyl-carrier protein] (n-C16:1) + Malonyl-[acyl-carrier protein] => 3-oxo-cis-vacc-11-enoyl-[acyl-carrier protein] + Acyl carrier protein + CO2 in the cytosol. 3-oxoacyl-[acyl-carrier-protein] synthase (n-C18:1) (EC 2.3.1.179), encoded by WP_020403106.1 or WP_020403110.1.
- 3-oxo-cis-vacc-11-enoyl-[acyl-carrier protein] + H+ + NADPH => (R)-3-hydroxy-cis-vacc-11-enoyl-[acyl-carrier protein] + NADP+ in the cytosol. 3-oxoacyl-[acyl-carrier-protein] reductase (n-C18:1) (EC 1.1.1.100), encoded by WP_020402949.1 or WP_020403108.1.
- (R)-3-hydroxy-cis-vacc-11-enoyl-[acyl-carrier protein] => H2O + Trans-3-cis-11-vacceoyl-[acyl-carrier protein] in the cytosol. 3-hydroxyacyl-[acyl-carrier-protein] dehydratase (n-C18:1) (EC 4.2.1.61), encoded by WP_020403376.1.
- H+ + NADH + Trans-3-cis-11-vacceoyl-[acyl-carrier protein] => NAD+ + Cis-octadec-11-enoyl-[acyl-carrier protein] (n-C18:1) in the cytosol. Enoyl-[acyl-carrier-protein] reductase (NADH) (n-C18:1) (EC 1.3.1.9), encoded by WP_020404257.1.
- H+ + NADPH + Trans-3-cis-11-vacceoyl-[acyl-carrier protein] => NADP+ + Cis-octadec-11-enoyl-[acyl-carrier protein] (n-C18:1) in the cytosol. Enoyl-[acyl-carrier-protein] reductase (NADPH) (n-C18:1) (EC 1.3.1.10), encoded by WP_020404257.1.
- H+ + NADPH + Trans-3-cis-9-palmitoleoyl-[acyl-carrier protein] => Cis-hexadec-9-enoyl-[acyl-carrier protein] (n-C16:1) + NADP+ in the cytosol. Enoyl-[acyl-carrier-protein] reductase (NADPH) (n-C16:1) (EC 1.3.1.10), encoded by WP_020404257.1.
- H+ + NADPH + Trans-3-cis-7-myristoleoyl-[acyl-carrier protein] => NADP+ + Cis-tetradec-7-enoyl-[acyl-carrier protein] (n-C14:1) in the cytosol. Enoyl-[acyl-carrier-protein] reductase (NADPH) (n-C14:1) (EC 1.3.1.10), encoded by WP_020404257.1.
- H+ + NADPH + Trans-3-cis-5-dodecenoyl-[acyl-carrier protein] => Cis-dodec-5-enoyl-[acyl-carrier protein] (n-C12:1) + NADP+ in the cytosol. Enoyl-[acyl-carrier-protein] reductase (NADPH) (n-C12:1) (EC 1.3.1.10), encoded by WP_020404257.1.
- H+ + NADPH + Trans-Oct-2-enoyl-[acyl-carrier protein] => NADP+ + Octanoyl-ACP (n-C8:0ACP) in the cytosol. Enoyl-[acyl-carrier-protein] reductase (NADPH) (n-C8:0) (EC 2.3.1.86), encoded by WP_020404257.1.
- H+ + NADPH + Trans-Hex-2-enoyl-[acyl-carrier protein] => Hexanoyl-ACP (n-C6:0ACP) + NADP+ in the cytosol. Enoyl-[acyl-carrier-protein] reductase (NADPH) (n-C6:0) (EC 2.3.1.86), encoded by WP_020404257.1.
- But-2-enoyl-[acyl-carrier protein] + H+ + NADPH => Butyryl-ACP (n-C4:0ACP) + NADP+ in the cytosol. Enoyl-[acyl-carrier-protein] reductase (NADPH) (n-C4:0) (EC 2.3.1.86), encoded by WP_020404257.1.
- 2 D-Alanine + ATP <=> ADP + D-Alanyl-D-alanine + H+ + Phosphate in the cytosol. D-alanine-D-alanine ligase (reversible) (EC 6.3.2.4), encoded by WP_020402161.1 or WP_020404556.1.
- D-Alanyl-D-alanine + ATP + UDP-N-acetylmuramoyl-L-alanyl-D-gamma-glutamyl-meso-2,6-diaminopimelate => ADP + H+ + Phosphate + UDP-N-acetylmuramoyl-L-alanyl-D-glutamyl-meso-2,6-diaminopimeloyl-D-alanyl-D-alanine in the cytosol. UDP-N-acetylmuramoyl-L-alanyl-D-glutamyl-meso-2,6-diaminopimeloyl-D-alanyl-D-alanine synthetase (EC 6.3.2.10), encoded by WP_020403547.1.
- Undecaprenyl phosphate + UDP-N-acetylmuramoyl-L-alanyl-D-glutamyl-meso-2,6-diaminopimeloyl-D-alanyl-D-alanine => Undecaprenyl-diphospho-N-acetylmuramoyl-L-alanyl-D-glutamyl-meso-2,6-diaminopimeloyl-D-alanyl-D-alanine + UMP in the cytosol. Phospho-N-acetylmuramoyl-pentapeptide-transferase (meso-2,6-diaminopimelate) (EC 2.7.8.13), encoded by WP_020402701.1.
- UDP-N-acetyl-D-glucosamine + Undecaprenyl-diphospho-N-acetylmuramoyl-L-alanyl-D-glutamyl-meso-2,6-diaminopimeloyl-D-alanyl-D-alanine => H+ + Undecaprenyl-diphospho-N-acetylmuramoyl-(N-acetylglucosamine)-L-ala-D-glu-meso-2,6-diaminopimeloyl-D-ala-D-ala + UDP in the cytosol. UDP-N-acetylglucosamine-N-acetylmuramyl-(pentapeptide)pyrophosphoryl-undecaprenol N-acetylglucosamine transferase (EC 2.4.1.227), encoded by WP_020402704.1.
- Ethanolamine => Acetaldehyde + Ammonium in the cytosol. Ethanolamine ammonia-lyase (EC 4.3.1.7), no gene assigned.
- ATP [cytosol] + CoA [cytosol] + Decanoate (n-C10:0) [periplasm] + H+ [periplasm] => AMP [cytosol] + Decanoyl-CoA (n-C10:0CoA) [cytosol] + H+ [cytosol] + Diphosphate [cytosol]. Fatty-acid-CoA ligase (decanoate transport via vectoral Co-A coupling), encoded by WP_020402028.1.
- ATP [cytosol] + CoA [cytosol] + Dodecanoate (n-C12:0) [periplasm] + H+ [periplasm] => AMP [cytosol] + Dodecanoyl-CoA (n-C12:0CoA) [cytosol] + H+ [cytosol] + Diphosphate [cytosol]. Fatty-acid-CoA ligase (dodecanoate transport via vectoral Co-A coupling), encoded by WP_020402028.1.
- ATP [cytosol] + CoA [cytosol] + H+ [periplasm] + Tetradecanoate (n-C14:0) [periplasm] => AMP [cytosol] + H+ [cytosol] + Diphosphate [cytosol] + Tetradecanoyl-CoA (n-C14:0CoA) [cytosol]. Fatty-acid-CoA ligase (tetradecanoate transport via vectoral Co-A coupling), encoded by WP_020402028.1.
- ATP [cytosol] + CoA [cytosol] + H+ [periplasm] + Tetradecenoate (n-C14:1) [periplasm] => AMP [cytosol] + H+ [cytosol] + Diphosphate [cytosol] + Tetradecenoyl-CoA (n-C14:1CoA) [cytosol]. Fatty-acid-CoA ligase (tetradecenoate transport via vectoral Co-A coupling), encoded by WP_020402028.1.
- ATP [cytosol] + CoA [cytosol] + H+ [periplasm] + Hexadecanoate (n-C16:0) [periplasm] => AMP [cytosol] + H+ [cytosol] + Palmitoyl-CoA (n-C16:0CoA) [cytosol] + Diphosphate [cytosol]. Fatty-acid-CoA ligase (hexadecanoate transport via vectoral Co-A coupling), encoded by WP_020402028.1.
- ATP [cytosol] + CoA [cytosol] + H+ [periplasm] + Hexadecenoate (n-C16:1) [periplasm] => AMP [cytosol] + H+ [cytosol] + Hexadecenoyl-CoA (n-C16:1CoA) [cytosol] + Diphosphate [cytosol]. Fatty-acid-CoA ligase (hexadecenoate transport via vectoral Co-A coupling), encoded by WP_020402028.1.
- ATP [cytosol] + CoA [cytosol] + H+ [periplasm] + Octadecanoate (n-C18:0) [periplasm] => AMP [cytosol] + H+ [cytosol] + Diphosphate [cytosol] + Stearoyl-CoA (n-C18:0CoA) [cytosol]. Fatty-acid-CoA ligase (octadecanoate transport via vectoral Co-A coupling), encoded by WP_020402028.1.
- ATP [cytosol] + CoA [cytosol] + H+ [periplasm] + Octadecenoate (n-C18:1) [periplasm] => AMP [cytosol] + H+ [cytosol] + Octadecenoyl-CoA (n-C18:1CoA) [cytosol] + Diphosphate [cytosol]. Fatty-acid-CoA ligase (octadecenoate transport via vectoral Co-A coupling), encoded by WP_020402028.1.
- ATP [cytosol] + CoA [cytosol] + H+ [periplasm] + Hexanoate (n-C6:0) [periplasm] => AMP [cytosol] + H+ [cytosol] + Hexanoyl-CoA (n-C6:0CoA) [cytosol] + Diphosphate [cytosol]. Fatty-acid-CoA ligase (hexanoate transport via vectoral Co-A coupling), encoded by WP_020402028.1.
- ATP [cytosol] + CoA [cytosol] + H+ [periplasm] + Octanoate (n-C8:0) [periplasm] => AMP [cytosol] + H+ [cytosol] + Octanoyl-CoA (n-C8:0CoA) [cytosol] + Diphosphate [cytosol]. Fatty-acid-CoA ligase (octanoate transport via vectoral Co-A coupling), encoded by WP_020402028.1.
- Acetyl-CoA + D-Glucosamine 1-phosphate => N-Acetyl-D-glucosamine 1-phosphate + CoA + H+ in the cytosol. Glucosamine-1-phosphate N-acetyltransferase (EC 2.3.1.157), encoded by WP_020402250.1 or WP_020402446.1 or WP_040516596.1.
- N-Acetyl-D-glucosamine 1-phosphate + H+ + UTP => Diphosphate + UDP-N-acetyl-D-glucosamine in the cytosol. UDP-N-acetylglucosamine diphosphorylase (EC 2.7.7.23), encoded by WP_020402250.1 or WP_020402446.1 or WP_040516596.1.
- Phosphoenolpyruvate + UDP-N-acetyl-D-glucosamine => Phosphate + UDP-N-acetyl-3-O-(1-carboxyvinyl)-D-glucosamine in the cytosol. UDP-N-acetylglucosamine 1-carboxyvinyltransferase (EC 2.5.1.7), encoded by WP_020402034.1.
- H+ + NADPH + UDP-N-acetyl-3-O-(1-carboxyvinyl)-D-glucosamine => NADP+ + UDP-N-acetylmuramate in the cytosol. UDP-N-acetylenolpyruvoylglucosamine reductase (EC 1.3.1.98), encoded by WP_020402096.1.
- L-Alanine + ATP + UDP-N-acetylmuramate => ADP + H+ + Phosphate + UDP-N-acetylmuramoyl-L-alanine in the cytosol. UDP-N-acetylmuramoyl-L-alanine synthetase (EC 6.3.2.8), encoded by WP_026166517.1.
- ATP + D-Glutamate + UDP-N-acetylmuramoyl-L-alanine => ADP + H+ + Phosphate + UDP-N-acetylmuramoyl-L-alanyl-D-glutamate in the cytosol. UDP-N-acetylmuramoyl-L-alanyl-D-glutamate synthetase (EC 6.3.2.9), encoded by WP_020402702.1.
- Meso-2,6-Diaminoheptanedioate + ATP + UDP-N-acetylmuramoyl-L-alanyl-D-glutamate => ADP + H+ + Phosphate + UDP-N-acetylmuramoyl-L-alanyl-D-gamma-glutamyl-meso-2,6-diaminopimelate in the cytosol. UDP-N-acetylmuramoyl-L-alanyl-D-glutamyl-meso-2,6-diaminopimelate synthetase (EC 6.3.2.13), encoded by WP_020402700.1.
- CTP + D-Glucose 1-phosphate + H+ <=> Diphosphate + CDP-glucose in the cytosol. Alpha-D-glucose cytidylyltransferase (EC 2.7.7.33), no gene assigned.
- CDP-glucose => H2O + CDP-4-dehydro-6-deoxy-D-glucose in the cytosol. CDP glucose 4 6 dehydratase (EC 4.2.1.45), no gene assigned.
- H+ + NADH + CDP-4-dehydro-6-deoxy-D-glucose => H2O + NAD+ + CDP-4-dehydro-3-6-dideoxy-D-glucose in the cytosol. CDP 4 dehydro 6 deoxyglucose reductase, no gene assigned.
- H+ + NADH + CDP-4-dehydro-3-6-dideoxy-D-glucose => NAD+ + CDP-abequose in the cytosol. CDP abequose synthase, no gene assigned.
- DTTP + D-Glucose 1-phosphate + H+ => DTDPglucose + Diphosphate in the cytosol. Glucose-1-phosphate thymidylyltransferase (EC 2.7.7.24), encoded by WP_020401567.1 or WP_020402059.1.
- DTDPglucose => DTDP-4-dehydro-6-deoxy-D-glucose + H2O in the cytosol. DTDPglucose 4,6-dehydratase (EC 4.2.1.46), encoded by WP_020401566.1 or WP_020402062.1 or WP_020404398.1.
- DTDP-4-dehydro-6-deoxy-D-glucose => DTDP-4-dehydro-6-deoxy-L-mannose in the cytosol. DTDP-4-dehydrorhamnose 3,5-epimerase (EC 5.1.3.13), encoded by WP_020401568.1 or WP_020402061.1.
- DTDP-4-dehydro-6-deoxy-L-mannose + H+ + NADPH => DTDP-L-rhamnose + NADP+ in the cytosol. DTDP-4-dehydrorhamnose reductase (EC 1.1.1.133), encoded by WP_020402060.1.
- D-Glucose 1-phosphate + H+ + UTP => Diphosphate + UDPglucose in the cytosol. UTP-glucose-1-phosphate uridylyltransferase (irreversible) (EC 2.7.7.9), encoded by WP_026166610.1.
- H2O + 2 NAD+ + UDPglucose => 3 H+ + 2 NADH + UDP-D-glucuronate in the cytosol. UDPglucose 6-dehydrogenase (EC 1.1.1.22), encoded by WP_020401532.1 or WP_020401570.1.
- D-Fructose 6-phosphate + L-Glutamine => D-Glucosamine 6-phosphate + L-Glutamate in the cytosol. Glutamine-fructose-6-phosphate transaminase (EC 2.6.1.16), encoded by WP_020402675.1.
- D-Glucosamine 1-phosphate <=> D-Glucosamine 6-phosphate in the cytosol. Phosphoglucosamine mutase (EC 5.4.2.10), no gene assigned.
- D-Glutamate <=> L-Glutamate in the cytosol. Glutamate racemase (EC 5.1.1.3), encoded by WP_020404092.1.
- H2O + 1D-myo-Inositol 1-phosphate => Myo-Inositol + Phosphate in the cytosol. Myo-inositol 1-phosphatase (EC 3.1.3.25), encoded by WP_020401876.1 or WP_020402147.1 or WP_020402160.1.
- Acetyl-CoA + Undecaprenyl diphosphate galactose-rhamnose-mannose-abequose => CoA + Undecaprenyl diphosphate galactose-rhamnose-mannose-abequose-acetyl in the cytosol. O-antigen Acetyl-Transferase, no gene assigned.
- H2O + Undecaprenyl diphosphate => H+ + Phosphate + Undecaprenyl phosphate in the cytosol. Undecaprenyl-diphosphatase, encoded by WP_020402401.1.
- H2O + Undecaprenyl diphosphate => H+ + Phosphate + Undecaprenyl phosphate in the extracellular space. Undecaprenyl-diphosphatase (periplasm), encoded by WP_020402401.1.
- GDP-D-mannose + H2O => GMP + 2 H+ + D-Mannose 1-phosphate in the cytosol. GDP-mannose phyrophosphatase (EC 3.6.1.21), no gene assigned.
- GDP + H+ + D-Mannose 1-phosphate => GDP-D-mannose + Phosphate in the cytosol. Mannose-1-phosphate guanylyltransferase (GDP) (EC 2.7.7.22), encoded by WP_020401575.1 or WP_020403494.1.

Genes: WP_020403376.1, WP_020402949.1, WP_020403108.1, WP_020403106.1, WP_020403110.1, WP_020402161.1, WP_020404556.1, WP_020404257.1, WP_020402028.1, WP_020402250.1, WP_020402446.1, WP_040516596.1, WP_020401567.1, WP_020402059.1, WP_026166610.1, WP_020402675.1, WP_020404092.1, WP_020401575.1, WP_020403494.1, WP_020401876.1, WP_020402147.1, WP_020402160.1, WP_020402701.1, WP_020401568.1, WP_020402061.1, WP_020402060.1, WP_020401566.1, WP_020402062.1, WP_020404398.1, WP_020402700.1, WP_020402034.1, WP_020402704.1, WP_020402702.1, WP_026166517.1, WP_020402096.1, WP_020402401.1, WP_020401532.1, WP_020401570.1, WP_020403547.1